Organism: Ornithinibacillus caprae. Proteins placed by automatic annotation (unreviewed entries).

Sub-pathway: N-formimidoyl-L-glutamate from L-histidine
Step 1 of 3: histidine ammonia-lyase (EC 4.3.1.3). Genes: hutH (GMD78_20215, A0A6N8FPR6)
  L-histidine = trans-urocanate + NH4(+) [RHEA:21232]
Step 2 of 3: urocanate hydratase (EC 4.2.1.49). Genes: hutU (GMD78_20220, A0A6N8FMH7)
  4-imidazolone-5-propanoate = trans-urocanate + H2O [RHEA:13101]
Step 3 of 3: imidazolonepropionase (EC 3.5.2.7). Genes: hutI (GMD78_20225, A0A6N8FP55)
  4-imidazolone-5-propanoate + H2O = N-formimidoyl-L-glutamate [RHEA:23660]

Pathway: L-histidine degradation into L-glutamate (amino-acid degradation) in Ornithinibacillus caprae.
